L-threonine biosynthesis in Calocera viscosa TUFC12733

Class: Amino-acid biosynthesis. Proteins placed by automatic annotation (unreviewed entries).

Sub-pathway: L-threonine from L-aspartate
Step 2 of 5: aspartate-semialdehyde dehydrogenase (EC 1.2.1.11). Genes: CALVIDRAFT_510355 (A0A167QVU1)
  L-aspartate 4-semialdehyde + phosphate + NADP(+) = 4-phospho-L-aspartate + NADPH + H(+) [RHEA:24284]
Step 3 of 5: homoserine dehydrogenase (EC 1.1.1.3). Genes: CALVIDRAFT_538203 (A0A167L867)
  L-homoserine + NADP(+) = L-aspartate 4-semialdehyde + NADPH + H(+) [RHEA:15761]
Step 4 of 5: homoserine kinase (EC 2.7.1.39). Genes: CALVIDRAFT_548152 (A0A167R8Q6)
  L-homoserine + ATP = O-phospho-L-homoserine + ADP + H(+) [RHEA:13985]

Not placed at a step:
Other members. Genes: CALVIDRAFT_538823 (A0A167KJR7)
